Pathway: Cell cycle - yeast - Pyrenophora tritici-repentis
KEGG pathway ptrr04111
Organism: Pyrenophora tritici-repentis (Eukaryotes > Fungi > Ascomycetes > Dothideomycetes)
Derived from the reference map by orthology, which does not show that the pathway is active here.
Class: Cellular Processes > Cell growth and death

## Interactions and regulation (reference wiring, genes placed by orthology)
  PtrM4_141620 activates PtrM4_027260 by phosphorylation.
  PtrM4_027260 dissociates from the complex of PtrM4_061580 + PtrM4_114930.
  The complex of PtrM4_061580 + PtrM4_114930 activates the complex of PtrM4_061580 + PtrM4_114930 + PtrM4_035230.
  The complex of PtrM4_061580 + PtrM4_114930 + PtrM4_035230 inhibits the complex of PtrM4_068270 group (PtrM4_068270, PtrM4_047190, PtrM4_006020, PtrM4_075350, PtrM4_040300, PtrM4_127740, PtrM4_134000) + PtrM4_114930.
  The complex of PtrM4_068270 group + PtrM4_114930 inhibits PtrM4_044780 by ubiquitination.
  PtrM4_115020 binds PtrM4_137880.
  The complex of PtrM4_014620 group (PtrM4_014620, PtrM4_081640, PtrM4_122890, PtrM4_013440) + PtrM4_062200/PtrM4_126130 inhibits PtrM4_063570 by ubiquitination.
  PtrM4_063570 binds PtrM4_013080 group (PtrM4_013080, PtrM4_017290, PtrM4_140320, PtrM4_070950, PtrM4_095010, PtrM4_007980).
  PtrM4_013080 group binds PtrM4_127400 group (PtrM4_127400, PtrM4_032340, PtrM4_027460, PtrM4_023890, PtrM4_119300, PtrM4_034320).
  The complex of PtrM4_023040 + PtrM4_035230 activates PtrM4_114930 by phosphorylation.
  PtrM4_035230 activates the complex of PtrM4_061580 + PtrM4_114930 + PtrM4_035230.
  PtrM4_031470 inhibits PtrM4_016710.
  PtrM4_053680 acts indirectly on the complex of PtrM4_044200 + PtrM4_020310/PtrM4_057410.
  PtrM4_053680 activates PtrM4_063570 by phosphorylation.
  PtrM4_137760 binds PtrM4_053680.
  PtrM4_042950 inhibits the complex of PtrM4_025360 + PtrM4_043010 + PtrM4_030930.
  PtrM4_060490 binds PtrM4_127400 group.
  The complex of PtrM4_020800 + PtrM4_030570 activates PtrM4_127400 group by phosphorylation.
  The complex of PtrM4_014620 group + PtrM4_006350 inhibits PtrM4_001480 by ubiquitination.
  PtrM4_001480 inhibits the complex of PtrM4_053680 + PtrM4_011510 by phosphorylation.
  The complex of PtrM4_068270 group + PtrM4_044780 inhibits PtrM4_011510 by ubiquitination.
  The complex of PtrM4_107830 + PtrM4_107670 activates PtrM4_085030 by phosphorylation.
  PtrM4_085030 activates PtrM4_044780 by dephosphorylation.

## Genes
  PtrM4_023040 (6339462): (RefSeq) SPS1, Serine-threonine protein kinase [K02178; EC 2.7.11.1]
  PtrM4_035230 (6347329): cell cycle arrest protein BUB3 [K02180]
  PtrM4_127400 (6347799): (RefSeq) MCM2, ATPase involved in replication control, Cdc46-Mcm family [K02209; EC 5.6.2.3]
  PtrM4_032340 (6347059): (RefSeq) DNA replication licensing factor MCM7 [K02210; EC 5.6.2.3]
  PtrM4_027460 (6339583): (RefSeq) MCM2, ATPase involved in replication control, Cdc46-Mcm family [K02212; EC 5.6.2.3]
  PtrM4_063570 (6340996): cell division control protein 6 [K02213]
  PtrM4_030570 (6349989): (RefSeq) SPS1, Serine-threonine protein kinase [K02214; EC 2.7.11.1]
  PtrM4_090710 (6342420): (RefSeq) SPS1, Serine/threonine protein kinase [K02216; EC 2.7.11.1]
  PtrM4_137760 (6346148): cyclin-dependent kinase regulatory subunit CKS1 [K02219]
  PtrM4_020800 (6338933): regulatory subunit for Cdc7p protein kinase [K02309]
  PtrM4_042950 (6345368): (RefSeq) separin [K02365; EC 3.4.22.49]
  PtrM4_061580 (6340826): mitotic spindle assembly checkpoint protein MAD2 [K02537]
  PtrM4_023890 (6339164): (RefSeq) MCM2, ATPase involved in replication control, Cdc46-Mcm family [K02540; EC 5.6.2.3]
  PtrM4_119300 (6343186): (RefSeq) MCM2, ATPase involved in replication control, Cdc46-Mcm family [K02541; EC 5.6.2.3]
  PtrM4_034320 (6347247): (RefSeq) DUF3381 domain containing protein [K02542; EC 5.6.2.3]
  PtrM4_013080 (6339186): origin recognition complex subunit 1 [K02603]
  PtrM4_017290 (6339380): origin recognition complex subunit 2 [K02604]
  PtrM4_140320 (6345922): origin recognition complex subunit 3 [K02605]
  PtrM4_070950 (6349616): origin recognition complex subunit 4 [K02606]
  PtrM4_095010 (6342049): origin recognition complex subunit 5 [K02607]
  PtrM4_007980 (6339037): origin recognition complex subunit 6 [K02608]
  PtrM4_115020 (6342827): (RefSeq) DNA repair exonuclease rad1 [K02830; EC 3.1.11.2]
  PtrM4_014620 (6339552): S-phase kinase-associated protein 1 [K03094]
  PtrM4_081640 (6349044): S-phase kinase-associated protein 1 [K03094]
  PtrM4_001480 (6349767): (RefSeq) SPS1, Serine-threonine protein kinase [K03114; EC 2.7.11.1]
  PtrM4_122890 (6343481): cullin 1 [K03347]
  PtrM4_068270 (6341430): anaphase-promoting complex subunit 1 [K03348]
  PtrM4_047190 (6344515): anaphase-promoting complex subunit 2 [K03349]
  PtrM4_006020 (6338512): anaphase-promoting complex subunit 3 [K03350]
  PtrM4_075350 (6348505): anaphase-promoting complex subunit 4 [K03351]
  PtrM4_040300 (6345608): anaphase-promoting complex subunit 5 [K03352]
  PtrM4_127740 (6347822): anaphase-promoting complex subunit 6 [K03353]
  PtrM4_134000 (6349394): anaphase-promoting complex subunit 8 [K03355]
  PtrM4_003380 (6340448): F-box and leucine-rich repeat protein GRR1 [K03360]
  PtrM4_062200 (6340873): F-box and WD-40 domain protein CDC4 [K03361]
  PtrM4_126130 (6347685): F-box and WD-40 domain protein CDC4 [K03361]
  PtrM4_114930 (6342819): cell division cycle 20, cofactor of APC complex [K03363]
  PtrM4_044780 (6345180): cell division cycle 20-like protein 1, cofactor of APC complex [K03364]
  PtrM4_003030 (6340126): serine/threonine-protein phosphatase 2A regulatory subunit A [K03456]
  PtrM4_013440 (6339032): (RefSeq) RING-box protein 1 [K03868; EC 2.3.2.32]
  PtrM4_135120 (90957641): serine/threonine-protein phosphatase 2A regulatory subunit B [K04354]
  PtrM4_029640 (6349894): (RefSeq) SPS1, Serine-threonine protein kinase [K04371; EC 2.7.11.24]
  PtrM4_035010 (6347309): (RefSeq) ApaH, Diadenosine tetraphosphatase and related serine-threonine protein phosphatase [K04382; EC 3.1.3.16]
  PtrM4_053680 (6345075): (RefSeq) SPS1, Serine-threonine protein kinase [K04563; EC 2.7.11.22]
  PtrM4_060490 (6340722): cell division control protein 45 [K06628]
  PtrM4_043010 (6345365): structural maintenance of chromosome 1 [K06636]
  PtrM4_085030 (6348223): (RefSeq) CDC14, protein-tyrosine phosphatase [K06639; EC 3.1.3.16, 3.1.3.48]
  PtrM4_031470 (6346977): (RefSeq) SPS1, Serine-threonine protein kinase [K06641; EC 2.7.11.1]
  PtrM4_044200 (90954756): (RefSeq) SPS1, Serine-threonine protein kinase [K06655; EC 2.7.11.22]
  PtrM4_020310 (6339521): PHO85 cyclin-1 [K06656]
  PtrM4_057410 (6350111): PHO85 cyclin-1 [K06656]
  PtrM4_085110 (6348215): G2/mitotic-specific cyclin 3/4 [K06659]
  PtrM4_137880 (6346136): cell cycle checkpoint protein [K06662]
  PtrM4_025360 (6338582): structural maintenance of chromosome 3 (chondroitin sulfate proteoglycan 6) [K06669]
  PtrM4_030930 (6350020): cohesin complex subunit SCC1 [K06670]
  PtrM4_032760 (6347100): cohesin loading factor subunit SCC2 [K06672]
  PtrM4_072370 (6349483): structural maintenance of chromosome 2 [K06674]
  PtrM4_069380 (6341537): structural maintenance of chromosome 4 [K06675]
  PtrM4_063080 (6340956): condensin complex subunit 2 [K06676]
  PtrM4_030580 (6349990): condensin complex subunit 1 [K06677]
  PtrM4_133000 (6349314): condensin complex subunit 3 [K06678]
  PtrM4_027260 (6338409): mitotic spindle assembly checkpoint protein MAD1 [K06679]
  PtrM4_107830 (6343928): cell cycle protein kinase DBF2 [K06684; EC 2.7.11.-]
  PtrM4_107670 (6343941): MOB kinase activator 1 [K06685]
  PtrM4_141620 (6345805): (RefSeq) SPS1, Serine-threonine protein kinase [K08866; EC 2.7.12.1]
  PtrM4_016710 (6339049): regulatory factor X 1/2/3 [K09173]
  PtrM4_006350 (6340482): F-box and WD-40 domain protein MET30 [K10259]
  PtrM4_059510 (6340652): mediator of replication checkpoint protein 1 [K11272]
  PtrM4_111200 (6343605): pheromone receptor transcription factor [K12412]
  PtrM4_085770 (6348153): (RefSeq) hypothetical protein [K18669; EC 2.7.12.1]
  PtrM4_011510 (6338781): G2/mitotic-specific cyclin 2 [K23469]
